GMP biosynthesis in Chromobacterium alticapitis

Class: Purine metabolism. Proteins placed by automatic annotation (unreviewed entries).

Sub-pathway: GMP from XMP (L-Gln route)
Step 1 of 1: GMP synthase (glutamine-hydrolyzing) (EC 6.3.5.2). Genes: guaA (C2I19_09295, A0A2S5DH56)
  XMP + L-glutamine + ATP + H2O = GMP + L-glutamate + AMP + diphosphate + 2 H(+) [RHEA:11680]
